Porphyrin metabolism - Aerococcus sp. Group 1
KEGG pathway aur00860
Organism: Aerococcus sp. Group 1 (Prokaryotes > Bacteria > Bacilli > Aerococcus)
The steps and any description are KEGG's general ones. This genome's genes are matched to them by orthology.
Only part of this genome's gene assignments is listed here.
Class: Metabolism > Metabolism of cofactors and vitamins

[Cobalamin biosynthesis, anaerobic, uroporphyrinogen III => sirohydrochlorin => cobyrinate a,c-diamide (module M00924, partly present)]
1) Uroporphyrinogen III => Precorrin 2. 2 S-Adenosyl-L-methionine + Uroporphyrinogen III <=> 2 S-Adenosyl-L-homocysteine + Precorrin 2 (R03194, EC 2.1.1.107). Catalysed by uroporphyrin-III C-methyltransferase: cobA (HMPREF9243_1732).
2) Precorrin 2 => Sirohydrochlorin. Precorrin 2 + NAD+ <=> Sirohydrochlorin + NADH + H+ (R03947, EC 1.3.1.76). Catalysed by precorrin-2 dehydrogenase: HMPREF9243_1727.
3) Sirohydrochlorin => Cobalt-sirohydrochlorin. Sirohydrochlorin + Cobalt ion <=> Cobalt-sirohydrochlorin + 2 H+ (R05807, EC 4.99.1.3). Catalysed by sirohydrochlorin cobaltochelatase: cbiK (HMPREF9243_1731).
4) Cobalt-sirohydrochlorin => Cobalt-factor III. Cobalt-sirohydrochlorin + S-Adenosyl-L-methionine <=> Cobalt-factor III + S-Adenosyl-L-homocysteine (R05808, EC 2.1.1.151). Catalysed by precorrin-2/cobalt-factor-2 C20-methyltransferase: cobI (HMPREF9243_1730).
5) Cobalt-factor III => Cobalt-precorrin 4. S-Adenosyl-L-methionine + Cobalt-factor III + Reduced acceptor <=> S-Adenosyl-L-homocysteine + Cobalt-precorrin 4 + Acceptor (R11580, EC 2.1.1.272). Catalysed by precorrin-3B C17-methyltransferase / cobalt-factor III methyltransferase: cobJ (HMPREF9243_1734).
6) Cobalt-precorrin 4 => Cobalt-precorrin 5A. Cobalt-precorrin 4 + S-Adenosyl-L-methionine <=> Cobalt-precorrin 5A + S-Adenosyl-L-homocysteine (R05810, EC 2.1.1.271). Catalysed by precorrin-4/cobalt-precorrin-4 C11-methyltransferase: cobM (HMPREF9243_1737).
7) Cobalt-precorrin 5A => Cobalt-precorrin 5B. Reaction R07772.
8) Cobalt-precorrin 5B => Cobalt-precorrin 6. Cobalt-precorrin 5B + S-Adenosyl-L-methionine <=> Cobalt-precorrin 6 + S-Adenosyl-L-homocysteine (R07773, EC 2.1.1.195). Catalysed by cobalt-precorrin-5B (C1)-methyltransferase: cbiD (HMPREF9243_1740).
9) Cobalt-precorrin 6 => Cobalt-dihydro-precorrin 6. Cobalt-precorrin 6 + NADH + H+ <=> Cobalt-dihydro-precorrin 6 + NAD+ (R05812, EC 1.3.1.106). Catalysed by precorrin-6A/cobalt-precorrin-6A reductase: cobK (HMPREF9243_1733).
10) Cobalt-dihydro-precorrin 6 => Cobalt-precorrin 7. Cobalt-dihydro-precorrin 6 + S-Adenosyl-L-methionine <=> Cobalt-precorrin 7 + S-Adenosyl-L-homocysteine + CO2 (R07774, EC 2.1.1.196). Catalysed by cobalt-precorrin-6B (C15)-methyltransferase: cbiT (HMPREF9243_1738).
11) Cobalt-precorrin 7 => Cobalt-precorrin 8. Cobalt-precorrin 7 + S-Adenosyl-L-methionine <=> Cobalt-precorrin 8 + S-Adenosyl-L-homocysteine (R07775, EC 2.1.1.289). Catalysed by cobalt-precorrin-7 (C5)-methyltransferase: cbiE (HMPREF9243_1739).
12) Cobalt-precorrin 8 <=> Cobyrinate (R05814, EC 5.4.99.60). Catalysed by precorrin-8X/cobalt-precorrin-8 methylmutase: cobH (HMPREF9243_1741).
13) Cobyrinate => Cob(II)yrinate a,c diamide. Cobyrinate + 2 L-Glutamine + 2 ATP + 2 H2O <=> Cob(II)yrinate a,c diamide + 2 L-Glutamate + 2 ADP + 2 Orthophosphate (R05815, EC 6.3.5.11). Catalysed by cobyrinic acid a,c-diamide synthase: cobB (HMPREF9243_1742).

[Cobalamin biosynthesis, cobyrinate a,c-diamide => cobalamin (module M00122, partly present)]
1) Cob(II)yrinate a,c diamide => Adenosyl cobyrinate a,c diamide. 2 ATP + 2 Cob(II)yrinate a,c diamide + [Reduced NADPH---hemoprotein reductase] <=> 2 Triphosphate + 2 Adenosyl cobyrinate a,c diamide + [Oxidized NADPH---hemoprotein reductase] (R12184, EC 2.5.1.17). Catalysed by cob(I)alamin adenosyltransferase: HMPREF9243_0416, HMPREF9243_1728.
2) Adenosyl cobyrinate a,c diamide => Adenosyl cobyrinate hexaamide. Adenosyl cobyrinate a,c diamide + 4 L-Glutamine + 4 ATP + 4 H2O <=> Adenosyl cobyrinate hexaamide + 4 L-Glutamate + 4 Orthophosphate + 4 ADP (R05225, EC 6.3.5.10). Catalysed by adenosylcobyric acid synthase: cobQ (HMPREF9243_1729).
3) Adenosyl cobyrinate hexaamide => Adenosyl cobinamide. ATP + Adenosyl cobyrinate hexaamide + (R)-1-Aminopropan-2-ol <=> ADP + Orthophosphate + Adenosyl cobinamide (R07302, EC 6.3.1.10). Catalysed by adenosylcobinamide-phosphate synthase: cobD (HMPREF9243_1746).
4) Adenosyl cobinamide => Adenosyl cobinamide phosphate. Adenosyl cobinamide + ATP <=> Adenosyl cobinamide phosphate + ADP (R05221, EC 2.7.1.156). Catalysed by adenosylcobinamide kinase / adenosylcobinamide-phosphate guanylyltransferase: cobU (HMPREF9243_1750). Alternatively: Adenosyl cobinamide + GTP <=> Adenosyl cobinamide phosphate + GDP (R06558, EC 2.7.1.156). Catalysed by adenosylcobinamide kinase / adenosylcobinamide-phosphate guanylyltransferase: cobU.
  Alternative to steps 3-4: Adenosyl cobyrinate hexaamide => Adenosyl cobinamide phosphate. Adenosyl cobyrinate hexaamide + D-1-Aminopropan-2-ol O-phosphate + ATP <=> Adenosyl cobinamide phosphate + ADP + Orthophosphate (R06529, EC 6.3.1.10). Catalysed by adenosylcobinamide-phosphate synthase: cobD.
5) Adenosyl cobinamide phosphate => Adenosine-GDP-cobinamide. Adenosyl cobinamide phosphate + GTP <=> Adenosine-GDP-cobinamide + Diphosphate (R05222, EC 2.7.7.62). Catalysed by adenosylcobinamide kinase / adenosylcobinamide-phosphate guanylyltransferase: cobU.
6) New starting compound: Dimethylbenzimidazole => N1-(5-Phospho-alpha-D-ribosyl)-5,6-dimethylbenzimidazole. Reaction R04148.
7) N1-(5-Phospho-alpha-D-ribosyl)-5,6-dimethylbenzimidazole => alpha-Ribazole. N1-(5-Phospho-alpha-D-ribosyl)-5,6-dimethylbenzimidazole + H2O <=> alpha-Ribazole + Orthophosphate (R04594, EC 3.1.3.73). Catalysed by alpha-ribazole phosphatase: HMPREF9243_1748.
8) Adenosine-GDP-cobinamide + alpha-Ribazole => Cobamide coenzyme. Cobamide coenzyme + GMP <=> Adenosine-GDP-cobinamide + alpha-Ribazole (R05223, EC 2.7.8.26). Catalysed by adenosylcobinamide-GDP ribazoletransferase: cobS (HMPREF9243_1749).

[Cobalamin biosynthesis, aerobic, uroporphyrinogen III => precorrin 2 => cobyrinate a,c-diamide (module M00925, partly present)]
1) Uroporphyrinogen III => Precorrin 2. Reaction R03194 (cobA), as in step 1 of module M00924.
2) Precorrin 2 => Precorrin 3A. S-Adenosyl-L-methionine + Precorrin 2 <=> S-Adenosyl-L-homocysteine + Precorrin 3A + H+ (R03948, EC 2.1.1.130). Catalysed by precorrin-2/cobalt-factor-2 C20-methyltransferase: cobI.
3) Precorrin 3A => Precorrin 3B. Reaction R05217.
4) Precorrin 3B => Precorrin 4. S-Adenosyl-L-methionine + Precorrin 3B <=> S-Adenosyl-L-homocysteine + Precorrin 4 (R05180, EC 2.1.1.131). Catalysed by precorrin-3B C17-methyltransferase / cobalt-factor III methyltransferase: cobJ.
5) Precorrin 4 => Precorrin 5. S-Adenosyl-L-methionine + Precorrin 4 <=> S-Adenosyl-L-homocysteine + Precorrin 5 (R05181, EC 2.1.1.133). Catalysed by precorrin-4/cobalt-precorrin-4 C11-methyltransferase: cobM.
6) Precorrin 5 => Precorrin 6X. Reaction R05219.
7) Precorrin 6X => Precorrin 6Y. Precorrin 6Y + NADP+ <=> Precorrin 6X + NADPH + H+ (R05150, EC 1.3.1.54). Catalysed by precorrin-6A/cobalt-precorrin-6A reductase: cobK.
8) Precorrin 6Y => Precorrin 8X. Reaction R05149.
9) Precorrin 8X <=> Hydrogenobyrinate (R05177, EC 5.4.99.61). Catalysed by precorrin-8X/cobalt-precorrin-8 methylmutase: cobH.
10) Hydrogenobyrinate => Hydrogenobyrinate a,c diamide. Hydrogenobyrinate + 2 L-Glutamine + 2 ATP + 2 H2O <=> Hydrogenobyrinate a,c diamide + 2 Orthophosphate + 2 L-Glutamate + 2 ADP (R05224, EC 6.3.5.9). Catalysed by cobyrinic acid a,c-diamide synthase: cobB.
11) Hydrogenobyrinate a,c diamide => Cob(II)yrinate a,c diamide. Reaction R05227.

[Further reactions]
  Porphobilinogen => Hydroxymethylbilane. 4 Porphobilinogen + H2O <=> Hydroxymethylbilane + 4 Ammonia (R00084, EC 2.5.1.61). Catalysed by hydroxymethylbilane synthase: hemC (HMPREF9243_1726).
  Uroporphyrinogen III => Coproporphyrinogen III. Uroporphyrinogen III <=> Coproporphyrinogen III + 4 CO2 (R03197, EC 4.1.1.37). Catalysed by uroporphyrinogen decarboxylase: HMPREF9243_0671.
  Cob(I)yrinate a,c diamide => Adenosyl cobyrinate a,c diamide. Cob(I)yrinate a,c diamide + ATP <=> Adenosyl cobyrinate a,c diamide + Triphosphate (R05220, EC 2.5.1.17). Catalysed by cob(I)alamin adenosyltransferase: HMPREF9243_0416, HMPREF9243_1728.
  Uroporphyrinogen I => Coproporphyrinogen I. Uroporphyrinogen I <=> Coproporphyrinogen I + 4 CO2 (R04972, EC 4.1.1.37). Catalysed by uroporphyrinogen decarboxylase: HMPREF9243_0671.
  Bilirubin beta-diglucuronide => D-Urobilinogen. Bilirubin beta-diglucuronide + 2 H2O + 3 Reduced acceptor <=> D-Urobilinogen + 2 D-Glucuronate + 3 Acceptor (R04979, EC 3.2.1.31). Catalysed by beta-glucuronidase: HMPREF9243_1778.
  Cob(I)alamin => Cobamide coenzyme. ATP + Cob(I)alamin <=> Triphosphate + Cobamide coenzyme (R01492, EC 2.5.1.17). Catalysed by cob(I)alamin adenosyltransferase: HMPREF9243_0416, HMPREF9243_1728.
  L-Threonine O-3-phosphate => D-1-Aminopropan-2-ol O-phosphate. L-Threonine O-3-phosphate <=> D-1-Aminopropan-2-ol O-phosphate + CO2 (R06530, EC 4.1.1.81). Catalysed by threonine-phosphate decarboxylase: HMPREF9243_1747.
  Cobinamide => Adenosyl cobinamide. ATP + Cobinamide <=> Triphosphate + Adenosyl cobinamide (R07268, EC 2.5.1.17). Catalysed by cob(I)alamin adenosyltransferase: HMPREF9243_0416, HMPREF9243_1728.
